Phenylacetate degradation in Caballeronia fortuita

Class: Aromatic compound metabolism. Proteins placed by automatic annotation (unreviewed entries).

Member: phenylacetate--CoA ligase (EC 6.2.1.30). Genes: AWB77_06566 (A0A158E6K6), AWB77_06691 (A0A158EAU2)
  2-phenylacetate + ATP + CoA = phenylacetyl-CoA + AMP + diphosphate [RHEA:20956]
